S-adenosyl-L-methionine biosynthesis in Eimeria maxima

Class: Amino-acid biosynthesis. Proteins placed by automatic annotation (unreviewed entries).

Sub-pathway: S-adenosyl-L-methionine from L-methionine
Step 1 of 1: methionine adenosyltransferase (EC 2.5.1.6). Genes: EMWEY_00053530 (U6M1Q6)
  L-methionine + ATP + H2O = S-adenosyl-L-methionine + phosphate + diphosphate [RHEA:21080]
